Organism: Cotesia congregata. Proteins placed by automatic annotation (unreviewed entries).

Sub-pathway: AMP from adenine
Step 1 of 1: adenine phosphoribosyltransferase (EC 2.4.2.7). Genes: HICCMSTLAB_LOCUS6417 (A0A8J2HD98)
  AMP + diphosphate = 5-phospho-alpha-D-ribose 1-diphosphate + adenine [RHEA:16609]

Sub-pathway: AMP from adenosine
Step 1 of 1: adenosine kinase (EC 2.7.1.20). Genes: HICCMSTLAB_LOCUS5982 (A0A8J2HBJ8), HICCMSTLAB_LOCUS13531 (A0A8J2HQU4)
  adenosine + ATP = AMP + ADP + H(+) [RHEA:20824]

Pathway: AMP biosynthesis via salvage pathway (purine metabolism) in Cotesia congregata.
